A KEGG organism pathway
Organism: Mycobacterium paragordonae (Prokaryotes > Bacteria > Actinomycetota > Mycobacterium)
Genes are placed on KEGG's reference pathway by orthology. The organism may not use every step.

[Reaction sequence 1]
1) Pyruvate => (S)-2-Acetolactate. (S)-2-Acetolactate + CO2 <=> 2 Pyruvate (R00226, EC 2.2.1.6). Catalysed by acetolactate synthase I/II/III large subunit: C0J29_27335, C0J29_02765, C0J29_05920, C0J29_10000, C0J29_18980; acetolactate synthase I/III small subunit: C0J29_10005.
2) (S)-2-Acetolactate <=> 3-Hydroxy-3-methyl-2-oxobutanoic acid (R05071, EC 1.1.1.86). Catalysed by ketol-acid reductoisomerase: C0J29_10010.
3) 3-Hydroxy-3-methyl-2-oxobutanoic acid <=> (R)-2,3-Dihydroxy-3-methylbutanoate. (R)-2,3-Dihydroxy-3-methylbutanoate + NADP+ <=> 3-Hydroxy-3-methyl-2-oxobutanoic acid + NADPH + H+ (R04440, EC 1.1.1.86). Catalysed by ketol-acid reductoisomerase: C0J29_10010.
* Alternative to steps 2-3: (S)-2-Acetolactate => (R)-2,3-Dihydroxy-3-methylbutanoate. (R)-2,3-Dihydroxy-3-methylbutanoate + NADP+ <=> (S)-2-Acetolactate + NADPH + H+ (R04439, EC 1.1.1.86). Catalysed by ketol-acid reductoisomerase: C0J29_10010.
4) (R)-2,3-Dihydroxy-3-methylbutanoate => 3-Methyl-2-oxobutanoic acid. (R)-2,3-Dihydroxy-3-methylbutanoate <=> 3-Methyl-2-oxobutanoic acid + H2O (R04441, EC 4.2.1.9). Catalysed by dihydroxy-acid dehydratase: ilvD (C0J29_02385).
5) 3-Methyl-2-oxobutanoic acid => L-Valine. L-Valine + 2-Oxoglutarate <=> 3-Methyl-2-oxobutanoic acid + L-Glutamate (R01214, EC 2.6.1.42). Catalysed by branched-chain amino acid aminotransferase: C0J29_18290.
6) New starting compound: 2-Oxobutanoate => (S)-2-Aceto-2-hydroxybutanoate. Pyruvate + 2-Oxobutanoate <=> (S)-2-Aceto-2-hydroxybutanoate + CO2 (R08648, EC 2.2.1.6). Catalysed by acetolactate synthase I/II/III large subunit: C0J29_27335, C0J29_02765, C0J29_05920, C0J29_10000, C0J29_18980; acetolactate synthase I/III small subunit: C0J29_10005.
7) (S)-2-Aceto-2-hydroxybutanoate <=> (R)-3-Hydroxy-3-methyl-2-oxopentanoate (R05069, EC 1.1.1.86). Catalysed by ketol-acid reductoisomerase: C0J29_10010.
8) (R)-3-Hydroxy-3-methyl-2-oxopentanoate <=> (R)-2,3-Dihydroxy-3-methylpentanoate. (R)-2,3-Dihydroxy-3-methylpentanoate + NADP+ <=> (R)-3-Hydroxy-3-methyl-2-oxopentanoate + NADPH + H+ (R05068, EC 1.1.1.86). Catalysed by ketol-acid reductoisomerase: C0J29_10010.
9) (R)-2,3-Dihydroxy-3-methylpentanoate => (S)-3-Methyl-2-oxopentanoic acid. (R)-2,3-Dihydroxy-3-methylpentanoate <=> (S)-3-Methyl-2-oxopentanoic acid + H2O (R05070, EC 4.2.1.9). Catalysed by dihydroxy-acid dehydratase: ilvD.
10) (S)-3-Methyl-2-oxopentanoic acid => L-Isoleucine. L-Isoleucine + 2-Oxoglutarate <=> (S)-3-Methyl-2-oxopentanoic acid + L-Glutamate (R02199, EC 2.6.1.42). Catalysed by branched-chain amino acid aminotransferase: C0J29_18290.

[Reaction sequence 2]
1) 3-Methyl-2-oxobutanoic acid + Acetyl-CoA => alpha-Isopropylmalate. alpha-Isopropylmalate + CoA <=> Acetyl-CoA + 3-Methyl-2-oxobutanoic acid + H2O (R01213, EC 2.3.3.13). Catalysed by 2-isopropylmalate synthase: leuA (C0J29_28850).
2) alpha-Isopropylmalate <=> (2R,3S)-3-Isopropylmalate. alpha-Isopropylmalate <=> 2-Isopropylmaleate + H2O (R03968, EC 4.2.1.33). Catalysed by 3-isopropylmalate/(R)-2-methylmalate dehydratase large subunit: leuC (C0J29_10075); 3-isopropylmalate/(R)-2-methylmalate dehydratase small subunit: leuD (C0J29_10080). Then: (2R,3S)-3-Isopropylmalate <=> 2-Isopropylmaleate + H2O (R04001, EC 4.2.1.33). Catalysed by 3-isopropylmalate/(R)-2-methylmalate dehydratase large subunit: leuC; 3-isopropylmalate/(R)-2-methylmalate dehydratase small subunit: leuD.
3) (2R,3S)-3-Isopropylmalate => 4-Methyl-2-oxopentanoate. (2R,3S)-3-Isopropylmalate + NAD+ <=> (2S)-2-Isopropyl-3-oxosuccinate + NADH + H+ (R04426, EC 1.1.1.85). Catalysed by 3-isopropylmalate dehydrogenase: C0J29_10035. Then: 4-Methyl-2-oxopentanoate + CO2 <=> (2S)-2-Isopropyl-3-oxosuccinate (R01652). Non-enzymatic.

[Reaction sequence 3 (genes listed for only part of it)]
1) Pyruvate => (R)-2-Methylmalate. Reaction R07399. No gene is listed for this step.
2) (R)-2-Methylmalate => 2-Methylmaleate. (R)-2-Methylmalate <=> 2-Methylmaleate + H2O (R03896, EC 4.2.1.35). Catalysed by 3-isopropylmalate/(R)-2-methylmalate dehydratase large subunit: leuC; 3-isopropylmalate/(R)-2-methylmalate dehydratase small subunit: leuD.
3) 2-Methylmaleate => D-erythro-3-Methylmalate. 2-Methylmaleate + H2O <=> D-erythro-3-Methylmalate (R03898, EC 4.2.1.35). Catalysed by 3-isopropylmalate/(R)-2-methylmalate dehydratase large subunit: leuC; 3-isopropylmalate/(R)-2-methylmalate dehydratase small subunit: leuD.
4) D-erythro-3-Methylmalate => 2-Oxobutanoate. 2-Oxobutanoate + CO2 + NADH + H+ <=> D-erythro-3-Methylmalate + NAD+ (R00994, EC 1.1.1.85). Catalysed by 3-isopropylmalate dehydrogenase: C0J29_10035.

[Further reactions]
* L-Threonine => 2-Oxobutanoate. L-Threonine <=> 2-Oxobutanoate + Ammonia (R00996, EC 4.3.1.19). Catalysed by threonine dehydratase: C0J29_32435, C0J29_13445.
* 3-Methyl-2-oxobutanoic acid <=> L-Valine. L-Valine + Pyruvate <=> 3-Methyl-2-oxobutanoic acid + L-Alanine (R01215, EC 2.6.1.66). Catalysed by alanine-synthesizing transaminase: C0J29_03485.
* L-Leucine <=> 4-Methyl-2-oxopentanoate. L-Leucine + 2-Oxoglutarate <=> 4-Methyl-2-oxopentanoate + L-Glutamate (R01090, EC 2.6.1.42). Catalysed by branched-chain amino acid aminotransferase: C0J29_18290.

Name of this pathway: Valine, leucine and isoleucine biosynthesis - Mycobacterium paragordonae
KEGG pathway mpag00290
Class: Metabolism > Amino acid metabolism

[Modules complete in this genome]
* Valine/isoleucine biosynthesis, pyruvate => valine / 2-oxobutanoate => isoleucine (M00019)
* Isoleucine biosynthesis, threonine => 2-oxobutanoate => isoleucine (M00570)
* Leucine biosynthesis, 2-oxoisovalerate => 2-oxoisocaproate (M00432)
